# Burkholderia multivorans 2016Y70836300

Carbohydrate-active enzymes of this genome, by CAZy family (locus or protein name [GenBank protein]).
Taxonomy ID: 87883
Lineage: cellular organisms; Bacteria; Pseudomonadati; Pseudomonadota; Betaproteobacteria; Burkholderiales; Burkholderiaceae; Burkholderia; Burkholderia cepacia complex
Glycoside Hydrolases (GH) in 41 proteins; GlycosylTransferases (GT) in 61 proteins; Carbohydrate Esterases (CE) in 4 proteins; Carbohydrate-Binding Modules (CBM) in 10 proteins

GH2 (1): L0Z15_20290 [UQO92369.1]
GH3 (2): L0Z15_08150 (NagZ) [UQO87587.1]; L0Z15_20220 [UQO92358.1]
GH8 (1): L0Z15_06945 (BcsZ) [UQO90286.1]
GH13 (2): L0Z15_27550 (TreS) [UQO93068.1]; L0Z15_27525 (TreY) [UQO93063.1]
GH15 (2): L0Z15_09510 [UQO87834.1]; L0Z15_27620 [UQO93082.1]
GH19 (1): L0Z15_22260 [UQO92577.1]
GH23 (4): L0Z15_09125 [UQO87767.1]; L0Z15_13415 [UQO88569.1]; L0Z15_24795 [UQO91184.1]; L0Z15_16995 [UQO91750.1]
GH23+CBM50+CBM50 (1): L0Z15_07505 [UQO90389.1]
GH28 (2): L0Z15_28280 [UQO92738.1]; L0Z15_26330 [UQO91464.1]
GH37 (1): L0Z15_23650 (TreA) [UQO90964.1]
GH42 (1): L0Z15_26495 [UQO91496.1]
GH73 (1): L0Z15_13330 (FlgJ) [UQO88552.1]
GH77 (1): L0Z15_27530 (MalQ) [UQO93064.1]
GH87 (2): L0Z15_23815 [UQO92593.1]; L0Z15_20270 [UQO92366.1]
GH102 (1): L0Z15_00460 [UQO89096.1]
GH103 (1): L0Z15_08580 (MltB) [UQO87669.1]
GH108 (1): L0Z15_01745 [UQO89339.1]
GH176 (1): L0Z15_23960 [UQO91024.1]
GHnc (6): L0Z15_07010 [UQO90298.1]; L0Z15_21700 [UQO90610.1]; L0Z15_00045 [UQO89019.1]; L0Z15_23550 [UQO90944.1]; L0Z15_15190 [UQO88892.1]; L0Z15_04420 (MltG) [UQO89827.1]
GHnc+GH13 (1): L0Z15_27555 [UQO93069.1]
GT1 (1): L0Z15_17565 [UQO91858.1]
GT2 (13): L0Z15_13995 [UQO90536.1]; L0Z15_04585 [UQO89860.1]; L0Z15_02160 [UQO89416.1]; L0Z15_06920 (BcsA) [UQO90282.1]; L0Z15_09445 [UQO87821.1]; L0Z15_09325 [UQO87805.1]; L0Z15_09440 [UQO87820.1]; L0Z15_18040 [UQO91950.1]; L0Z15_27330 [UQO93024.1]; L0Z15_19770 (PgaC) [UQO92273.1]; L0Z15_27305 [UQO93019.1]; L0Z15_20145 [UQO92344.1]; L0Z15_26170 [UQO91435.1]
GT2+GH26 (1): L0Z15_23515 [UQO90938.1]
GT4 (12): L0Z15_09330 [UQO87806.1]; L0Z15_04460 [UQO89835.1]; L0Z15_08025 [UQO87567.1]; L0Z15_02360 [UQO89453.1]; L0Z15_15365 [UQO88924.1]; L0Z15_18055 [UQO91953.1]; L0Z15_20260 [UQO92364.1]; L0Z15_20250 [UQO92362.1]; L0Z15_18060 [UQO91954.1]; L0Z15_27315 [UQO93021.1]; L0Z15_20265 [UQO92365.1]; L0Z15_27350 [UQO93028.1]
GT4+GT4 (1): L0Z15_18890 [UQO92108.1]
GT9 (8): L0Z15_09310 (WaaC) [UQO87802.1]; L0Z15_09455 [UQO87823.1]; L0Z15_08955 (WaaC) [UQO87735.1]; L0Z15_11390 (WaaF) [UQO88185.1]; L0Z15_27310 [UQO93020.1]; L0Z15_27755 [UQO93108.1]; L0Z15_27295 [UQO93017.1]; L0Z15_27745 [UQO93106.1]
GT19 (1): L0Z15_03855 (LpxB) [UQO89722.1]
GT20 (3): L0Z15_09765 (OtsA) [UQO87884.1]; L0Z15_08035 (OtsA) [UQO87569.1]; L0Z15_21720 (OtsA) [UQO90614.1]
GT21 (1): L0Z15_07970 (HpnI) [UQO87556.1]
GT28 (1): L0Z15_00585 (MurG) [UQO89116.1]
GT30 (1): L0Z15_09300 (WaaA) [UQO87800.1]
GT41 (1): L0Z15_15425 [UQO88935.1]
GT51 (7): L0Z15_14675 [UQO88800.1]; L0Z15_04115 [UQO89773.1]; L0Z15_00955 (MtgA) [UQO89185.1]; L0Z15_22185 (PbpC) [UQO90698.1]; L0Z15_25075 [UQO91237.1]; L0Z15_20910 [UQO92487.1]; L0Z15_25730 [UQO91356.1]
GT83 (1): L0Z15_04600 [UQO89863.1]
GT84+GH189+GH94 (1): L0Z15_21280 [UQO92552.1]
GT104 (1): L0Z15_08130 (EarP) [UQO87583.1]
GT119 (2): L0Z15_00580 (FtsW) [UQO89115.1]; L0Z15_13865 (MrdA) [UQO88652.1]
GT121 (2): L0Z15_13985 [UQO88674.1]; L0Z15_09450 [UQO87822.1]
GTnc (3): L0Z15_13980 [UQO88673.1]; L0Z15_27750 [UQO93107.1]; L0Z15_18045 [UQO91951.1]
CE4 (1): L0Z15_04040 (PuuE) [UQO89759.1]
CE4+GH153 (1): L0Z15_19775 (PgaB) [UQO92274.1]
CE9 (1): L0Z15_12250 (NagA) [UQO88349.1]
CE11 (1): L0Z15_00620 (LpxC) [UQO90441.1]
CBM32 (1): L0Z15_24620 [UQO91149.1]
CBM48+GH13 (2): L0Z15_27535 (TreZ) [UQO93065.1]; L0Z15_27540 (GlgX) [UQO93066.1]
CBM50 (5): L0Z15_04785 [UQO89898.1]; L0Z15_04485 (LysM) [UQO89840.1]; L0Z15_07255 [UQO90343.1]; L0Z15_22515 [UQO90757.1]; L0Z15_18585 [UQO92049.1]
CBMnc+GH13 (1): L0Z15_27545 (GlgB) [UQO93067.1]